Tricarboxylic acid cycle in Arthrobacter nitrophenolicus

Class: Carbohydrate metabolism. Proteins placed by automatic annotation (unreviewed entries).

Sub-pathway: oxaloacetate from (S)-malate (quinone route)
Step 1 of 1: malate dehydrogenase (quinone) (EC 1.1.5.4). Genes: mqo (G205_02548, L8TVL3)
  (S)-malate + a quinone = a quinol + oxaloacetate [RHEA:46012]

Sub-pathway: isocitrate from oxaloacetate
Step 1 of 2: citrate synthase (unknown stereospecificity) (EC 2.3.3.16); citrate (Si)-synthase (EC 2.3.3.1). Genes: G205_05531 (L8TPW1), G205_19019 (L8TQ01)
  oxaloacetate + acetyl-CoA + H2O = citrate + CoA + H(+) [RHEA:16845]

Sub-pathway: succinate from succinyl-CoA (ligase route)
Step 1 of 1: succinate--CoA ligase (ADP-forming) (EC 6.2.1.5); succinate--CoA ligase (GDP-forming) (EC 6.2.1.4). Genes: sucC (E2R57_20010, L8TLK9)
  succinate + ATP + CoA = succinyl-CoA + ADP + phosphate [RHEA:17661]
  GTP + succinate + CoA = succinyl-CoA + GDP + phosphate [RHEA:22120]
